Pathway: Biotin metabolism - Ewingella americana
KEGG pathway eame00780
Organism: Ewingella americana (Prokaryotes > Bacteria > Enterobacteria > Ewingella)
Genes are placed on KEGG's reference pathway by orthology. The organism may not use every step.
Only part of this genome's gene assignments is listed here.
Class: Metabolism > Metabolism of cofactors and vitamins

Biotin biosynthesis, pimeloyl-ACP/CoA => biotin (module M00123, complete in this genome)
1. Pimeloyl-[acyl-carrier protein] => 8-Amino-7-oxononanoate. Pimeloyl-[acyl-carrier protein] + L-Alanine <=> 8-Amino-7-oxononanoate + Acyl-carrier protein + CO2 (R10124, EC 2.3.1.47). Catalysed by 8-amino-7-oxononanoate synthase: bioF (GXP68_14640).
2. New starting compound: Pimeloyl-CoA => 8-Amino-7-oxononanoate. Pimeloyl-CoA + L-Alanine <=> 8-Amino-7-oxononanoate + CoA + CO2 (R03210, EC 2.3.1.47). Catalysed by 8-amino-7-oxononanoate synthase: bioF.
3. 8-Amino-7-oxononanoate => 7,8-Diaminononanoate. S-Adenosyl-L-methionine + 8-Amino-7-oxononanoate <=> S-Adenosyl-4-methylthio-2-oxobutanoate + 7,8-Diaminononanoate (R03231, EC 2.6.1.62). Catalysed by adenosylmethionine---8-amino-7-oxononanoate aminotransferase: bioA (GXP68_14650).
4. 7,8-Diaminononanoate => Dethiobiotin. ATP + 7,8-Diaminononanoate + CO2 <=> ADP + Orthophosphate + Dethiobiotin (R03182, EC 6.3.3.3). Catalysed by dethiobiotin synthetase: bioD (GXP68_10755).
5. Dethiobiotin => Biotin. Dethiobiotin + Sulfur donor + 2 S-Adenosyl-L-methionine + 2 e- + 2 H+ <=> Biotin + 2 L-Methionine + 2 5'-Deoxyadenosine (R01078, EC 2.8.1.6). Catalysed by biotin synthase: bioB (GXP68_14645).

Pimeloyl-ACP biosynthesis, BioC-BioH pathway, malonyl-ACP => pimeloyl-ACP (module M00572, partly present)
1. Malonyl-[acyl-carrier protein] => Malonyl-[acp] methyl ester. S-Adenosyl-L-methionine + Malonyl-[acyl-carrier protein] <=> S-Adenosyl-L-homocysteine + Malonyl-[acp] methyl ester (R09543, EC 2.1.1.197). Catalysed by malonyl-CoA O-methyltransferase: bioC (GXP68_14635).
2. Malonyl-[acp] methyl ester => 3-Ketoglutaryl-[acp] methyl ester. Malonyl-[acp] methyl ester + Malonyl-[acyl-carrier protein] <=> 3-Ketoglutaryl-[acp] methyl ester + CO2 + Acyl-carrier protein (R10115, EC 2.3.1.179, 2.3.1.41). Catalysed by 3-oxoacyl-[acyl-carrier-protein] synthase I: fabB (GXP68_06475), GXP68_16385; 3-oxoacyl-[acyl-carrier-protein] synthase II: fabF (GXP68_07660), GXP68_11570, GXP68_16370, fabF (GXP68_20905).
3. 3-Ketoglutaryl-[acp] methyl ester => 3-Hydroxyglutaryl-[acp] methyl ester. 3-Ketoglutaryl-[acp] methyl ester + NADPH + H+ <=> 3-Hydroxyglutaryl-[acp] methyl ester + NADP+ (R10116, EC 1.1.1.100). Catalysed by 3-oxoacyl-[acyl-carrier protein] reductase: GXP68_01875, GXP68_01950, GXP68_04200, fabG (GXP68_07650), GXP68_10030, GXP68_11555, fabG (GXP68_16375), GXP68_22470.
4. 3-Hydroxyglutaryl-[acp] methyl ester => Enoylglutaryl-[acp] methyl ester. 3-Hydroxyglutaryl-[acp] methyl ester <=> Enoylglutaryl-[acp] methyl ester + H2O (R10117, EC 4.2.1.59). Catalysed by 3-hydroxyacyl-[acyl-carrier-protein] dehydratase: fabZ (GXP68_03635).
5. Enoylglutaryl-[acp] methyl ester => Glutaryl-[acp] methyl ester. Reaction R10118.
6. Glutaryl-[acp] methyl ester => 3-Ketopimeloyl-[acp] methyl ester. Glutaryl-[acp] methyl ester + Malonyl-[acyl-carrier protein] <=> 3-Ketopimeloyl-[acp] methyl ester + CO2 + Acyl-carrier protein (R10119, EC 2.3.1.179, 2.3.1.41). Catalysed by 3-oxoacyl-[acyl-carrier-protein] synthase I: fabB, GXP68_16385; 3-oxoacyl-[acyl-carrier-protein] synthase II: fabF, GXP68_11570, GXP68_16370.
7. 3-Ketopimeloyl-[acp] methyl ester => 3-Hydroxypimeloyl-[acp] methyl ester. 3-Ketopimeloyl-[acp] methyl ester + NADPH + H+ <=> 3-Hydroxypimeloyl-[acp] methyl ester + NADP+ (R10120, EC 1.1.1.100). Catalysed by 3-oxoacyl-[acyl-carrier protein] reductase: GXP68_01875, GXP68_01950, GXP68_04200, fabG, GXP68_10030, GXP68_11555, GXP68_22470.
8. 3-Hydroxypimeloyl-[acp] methyl ester => Enoylpimeloyl-[acp] methyl ester. 3-Hydroxypimeloyl-[acp] methyl ester <=> Enoylpimeloyl-[acp] methyl ester + H2O (R10121, EC 4.2.1.59). Catalysed by 3-hydroxyacyl-[acyl-carrier-protein] dehydratase: fabZ.
9. Enoylpimeloyl-[acp] methyl ester => Pimeloyl-[acyl-carrier protein] methyl ester. Reaction R10122.
10. Pimeloyl-[acyl-carrier protein] methyl ester => Pimeloyl-[acyl-carrier protein]. Pimeloyl-[acyl-carrier protein] methyl ester + H2O <=> Pimeloyl-[acyl-carrier protein] + Methanol (R09725, EC 3.1.1.85). Catalysed by pimeloyl-[acyl-carrier protein] methyl ester esterase: bioH (GXP68_00975).

Further reactions
- 8-Amino-7-(carboxyamino)nonanoate => Dethiobiotin. 8-Amino-7-(carboxyamino)nonanoate + ATP <=> Dethiobiotin + ADP + Orthophosphate (R12934, EC 6.3.3.3). Catalysed by dethiobiotin synthetase: bioD.
- Biotin => Biotinyl-5'-AMP. ATP + Biotin <=> Diphosphate + Biotinyl-5'-AMP (R01074, EC 6.3.4.15). Catalysed by BirA family transcriptional regulator, biotin operon repressor / biotin---[acetyl-CoA-carboxylase] ligase: birA (GXP68_19850).
- Biotinyl-5'-AMP => Holo-[carboxylase]. Biotinyl-5'-AMP + Apo-[carboxylase] <=> AMP + Holo-[carboxylase] (R05145, EC 6.3.4.15). Catalysed by BirA family transcriptional regulator, biotin operon repressor / biotin---[acetyl-CoA-carboxylase] ligase: birA.

Modules complete in this genome
- Biotin biosynthesis, pimeloyl-ACP/CoA => biotin (M00123)
